Cofactor and Prosthetic Group Biosynthesis in Nocardia crassostreae NBRC 100342
Subsystem of EMBL GEMs Nocardia crassostreae NBRC 100342, a genome-scale metabolic model of Nocardia crassostreae NBRC 100342. It holds 110 reactions and 117 genes.
The model file names no subsystems; reactions are grouped by the subsystem or pathway that their identifiers have in BiGG, VMH, KEGG or MetaCyc, so a group may be only a fragment of its pathway.

- 4-amino-4-deoxychorismate => 4-Aminobenzoate + H+ + Pyruvate in the cytosol. 4-aminobenzoate synthase (EC 4.1.3.38), encoded by WP_067531161.1 or WP_067545423.1.
- 4-Aminobenzoate + 6-hydroxymethyl-dihydropterin pyrophosphate => Dihydropteroate + Diphosphate in the cytosol. Dihydropteroate synthase (EC 2.5.1.15), encoded by WP_067531505.1 or WP_067534555.1.
- ATP + Dihydropteroate + L-Glutamate => ADP + 7,8-Dihydrofolate + H+ + Phosphate in the cytosol. Dihydrofolate synthase (EC 6.3.2.17), encoded by WP_067544757.1.
- 7,8-Dihydrofolate + H+ + NADPH <=> NADP+ + 5,6,7,8-Tetrahydrofolate in the cytosol. Dihydrofolate reductase (EC 1.5.1.3), encoded by WP_067533333.1 or WP_067538361.1.
- Glyceraldehyde 3-phosphate + H+ + Pyruvate => CO2 + 1-deoxy-D-xylulose 5-phosphate in the cytosol. 1-deoxy-D-xylulose 5-phosphate synthase (EC 2.2.1.7), encoded by WP_084529495.1.
- 1-deoxy-D-xylulose 5-phosphate + H+ + NADPH => 2-C-methyl-D-erythritol 4-phosphate + NADP+ in the cytosol. 1-deoxy-D-xylulose reductoisomerase (EC 1.1.1.267), encoded by WP_067547921.1.
- 2-C-methyl-D-erythritol 4-phosphate + CTP + H+ => 4-(cytidine 5'-diphospho)-2-C-methyl-D-erythritol + Diphosphate in the cytosol. 2-C-methyl-D-erythritol 4-phosphate cytidylyltransferase (EC 2.7.7.60), encoded by WP_084528353.1.
- 4-(cytidine 5'-diphospho)-2-C-methyl-D-erythritol + ATP => 2-phospho-4-(cytidine 5'-diphospho)-2-C-methyl-D-erythritol + ADP + H+ in the cytosol. 4-(cytidine 5'-diphospho)-2-C-methyl-D-erythritol kinase (EC 2.7.1.148), encoded by WP_067533704.1.
- 2-phospho-4-(cytidine 5'-diphospho)-2-C-methyl-D-erythritol => 2-C-methyl-D-erythritol 2,4-cyclodiphosphate + CMP in the cytosol. 2-C-methyl-D-erythritol 2,4-cyclodiphosphate synthase (EC 4.6.1.12), encoded by WP_067531669.1.
- 2-C-methyl-D-erythritol 2,4-cyclodiphosphate + NADH => 1-hydroxy-2-methyl-2-(E)-butenyl 4-diphosphate + H2O + NAD+ in the cytosol. 2C-methyl-D-erythritol 2,4 cyclodiphosphate dehydratase, encoded by WP_067547792.1 or WP_084530156.1.
- H+ + 1-hydroxy-2-methyl-2-(E)-butenyl 4-diphosphate + NADH => Dimethylallyl diphosphate + H2O + NAD+ in the cytosol. 1-hydroxy-2-methyl-2-(E)-butenyl 4-diphosphate reductase (dmpp) (EC 1.17.1.2), encoded by WP_067534359.1 or WP_067546199.1.
- Dimethylallyl diphosphate + Isopentenyl diphosphate => Geranyl diphosphate + Diphosphate in the cytosol. Dimethylallyltranstransferase (EC 2.5.1.1), encoded by WP_067536142.1 or WP_067547350.1 or WP_084528878.1.
- Geranyl diphosphate + Isopentenyl diphosphate => Farnesyl diphosphate + Diphosphate in the cytosol. Geranyltranstransferase (EC 2.5.1.10), encoded by WP_067535907.1 or WP_067547344.1 or WP_067547350.1.
- Farnesyl diphosphate + 5 Isopentenyl diphosphate => All-trans-Octaprenyl diphosphate + 5 Diphosphate in the cytosol. Octaprenyl pyrophosphate synthase (EC 2.5.1.90), encoded by WP_067543047.1 or WP_084528878.1.
- 1,4-Dihydroxy-2-naphthoate + All-trans-Octaprenyl diphosphate => 2-Demethylmenaquinone 8 + CO2 + H+ + Diphosphate in the cytosol. 1,4-dihydroxy-2-naphthoate octaprenyltransferase, encoded by WP_067543102.1.
- 2-Demethylmenaquinone 8 + S-Adenosyl-L-methionine => S-Adenosyl-L-homocysteine + H+ + Menaquinone 8 in the cytosol. S-adenosylmethione:2-demethylmenaquinone methyltransferase, encoded by WP_067532315.1 or WP_067547080.1.
- Isopentenyl diphosphate <=> Dimethylallyl diphosphate in the cytosol. Isopentenyl-diphosphate D-isomerase (EC 5.3.3.2), encoded by WP_067530897.1 or WP_067536748.1 or WP_084528763.1 or WP_084530140.1.
- H+ + 1-hydroxy-2-methyl-2-(E)-butenyl 4-diphosphate + NADH => H2O + Isopentenyl diphosphate + NAD+ in the cytosol. 1-hydroxy-2-methyl-2-(E)-butenyl 4-diphosphate reductase (ipdp) (EC 1.17.1.2), encoded by WP_067534359.1 or WP_067546199.1.
- 1-deoxy-D-xylulose 5-phosphate + NAD+ + O-Phospho-4-hydroxy-L-threonine => CO2 + H+ + 2 H2O + NADH + Pyridoxine 5'-phosphate + Phosphate in the cytosol. Pyridoxine 5'-phosphate synthase, no gene assigned.
- O2 + Pyridoxine 5'-phosphate => Hydrogen peroxide + Pyridoxal 5'-phosphate in the cytosol. Pyridoxine 5'-phosphate oxidase (EC 1.4.3.5), encoded by WP_084528324.1.
- D-Alanine + Pyridoxal 5'-phosphate => Pyridoxamine 5'-phosphate + Pyruvate in the cytosol. D-alanine transaminase, no gene assigned.
- H2O + Pyridoxamine 5'-phosphate => Phosphate + Pyridoxamine in the cytosol. Hypothetical enyme (EC 3.1.3.74), encoded by WP_067546853.1.
- H2O + O2 + Pyridoxamine 5'-phosphate => Hydrogen peroxide + Ammonium + Pyridoxal 5'-phosphate in the cytosol. Pyridoxamine 5'-phosphate oxidase (EC 1.4.3.5), encoded by WP_084528324.1.
- H2O + Pyridoxal 5'-phosphate => Phosphate + Pyridoxal in the cytosol. Pyridoxal 5-phosphate phosphatase (EC 3.1.3.74), encoded by WP_067532398.1 or WP_067546853.1.
- ATP + Pyridoxal => ADP + H+ + Pyridoxal 5'-phosphate in the cytosol. Pyridoxal kinase (EC 2.7.1.35), no gene assigned.
- H2O + Pyridoxine 5'-phosphate => Phosphate + Pyridoxine in the cytosol. Pyridoxine 5-phosphate phosphatase (EC 3.1.3.74), encoded by WP_067546853.1.
- ATP + L-Cysteine + 1-deoxy-D-xylulose 5-phosphate + L-Tyrosine => 4-Methyl-5-(2-phosphoethyl)-thiazole + L-Alanine + AMP + CO2 + H+ + H2O + Diphosphate + 4-Hydroxy-benzyl alcohol in the cytosol. Thiazole phosphate synthesis, encoded by WP_067546938.1 or WP_067547090.1.
- 2-Methyl-4-amino-5-hydroxymethylpyrimidine diphosphate + 4-Methyl-5-(2-phosphoethyl)-thiazole + H+ => Diphosphate + Thiamin monophosphate in the cytosol. Thiamine-phosphate diphosphorylase (EC 2.5.1.3), encoded by WP_067546931.1.
- ATP + Thiamin monophosphate => ADP + Thiamine diphosphate in the cytosol. Thiamine-phosphate kinase (EC 2.7.4.16), encoded by WP_084529905.1.
- 2-Oxoglutarate + H+ + Thiamine diphosphate => CO2 + Succinate semialdehyde-thiamin diphosphate anion in the cytosol. 2-oxoglutarate decarboxylase (EC 4.1.1.71), encoded by WP_067543068.1.
- Isochorismate + Succinate semialdehyde-thiamin diphosphate anion => 2-Succinyl-6-hydroxy-2,4-cyclohexadiene-1-carboxylate + Pyruvate + Thiamine diphosphate in the cytosol. 2-succinyl-6-hydroxy-2,4-cyclohexadiene 1-carboxylate synthase, encoded by WP_067543068.1.
- 2-Succinyl-6-hydroxy-2,4-cyclohexadiene-1-carboxylate => H2O + O-Succinylbenzoate in the cytosol. O-succinylbenzoate-CoA synthase (EC 4.2.1.113), encoded by WP_067532934.1.
- ATP + CoA + O-Succinylbenzoate => AMP + Diphosphate + O-Succinylbenzoyl-CoA in the cytosol. O-succinylbenzoate-CoA ligase (EC 6.2.1.26), encoded by WP_067543087.1 or WP_084529073.1.
- O-Succinylbenzoyl-CoA => CoA + 1,4-Dihydroxy-2-naphthoate in the cytosol. Naphthoate synthase (EC 4.1.3.36), encoded by WP_067543482.1.
- 2-Demethylmenaquinol 8 + S-Adenosyl-L-methionine => S-Adenosyl-L-homocysteine + H+ + Menaquinol 8 in the cytosol. S-adenosylmethione:2-demthylmenaquinole methyltransferase (menaquinone 8) (EC 2.1.1.163), encoded by WP_067547080.1 or WP_067549446.1 or WP_084530178.1.
- 5-Amino-6-(5'-phosphoribosylamino)uracil + H+ + NADPH => 5-Amino-6-(5'-phosphoribitylamino)uracil + NADP+ in the cytosol. 5-amino-6-(5-phosphoribosylamino)uracil reductase (EC 1.1.1.193), encoded by WP_067540929.1.
- 5-Amino-6-(5'-phosphoribitylamino)uracil + H2O => 4-(1-D-Ribitylamino)-5-aminouracil + Phosphate in the cytosol. Pyrimidine phosphatase (EC 3.1.3.-), no gene assigned.
- 4-(1-D-Ribitylamino)-5-aminouracil + 3,4-dihydroxy-2-butanone 4-phosphate => 6,7-Dimethyl-8-(1-D-ribityl)lumazine + 2 H2O + Phosphate in the cytosol. Riboflavin synthase (EC 2.5.1.78), encoded by WP_067534854.1 or (WP_067545251.1 and WP_067545257.1).
- 2 6,7-Dimethyl-8-(1-D-ribityl)lumazine => 4-(1-D-Ribitylamino)-5-aminouracil + Riboflavin in the cytosol. Riboflavin synthase (EC 2.5.1.9), encoded by WP_067534854.1 or (WP_067545251.1 and WP_067545257.1).
- ATP + Riboflavin => ADP + FMN + H+ in the cytosol. Riboflavin kinase (EC 2.7.1.26), encoded by WP_067533419.1 or WP_067549209.1.
- ATP + FMN + H+ => FAD + Diphosphate in the cytosol. FMN adenylyltransferase (EC 2.7.7.2), encoded by WP_067549209.1.
- FMN + H+ + NADH => Reduced FMN + NAD+ in the cytosol. FMN reductase (EC 1.5.1.42), encoded by WP_067531552.1 or WP_084529833.1.
- FMN + H+ + NADPH => Reduced FMN + NADP+ in the cytosol. FMN reductase (EC 1.5.1.39), encoded by WP_084529833.1.
- L-Aspartate + H+ => Beta-Alanine + CO2 in the cytosol. Aspartate 1-decarboxylase (EC 4.1.1.15), encoded by WP_067531494.1.
- Beta-Alanine + ATP + (R)-Pantoate => AMP + H+ + (R)-Pantothenate + Diphosphate in the cytosol. Pantothenate synthase (EC 6.3.2.1), encoded by WP_067531496.1.
- ATP + (R)-Pantothenate => D-4'-Phosphopantothenate + ADP + H+ in the cytosol. Pantothenate kinase (EC 2.7.1.33), encoded by WP_067531492.1 or WP_067534310.1.
- D-4'-Phosphopantothenate + CTP + L-Cysteine => N-((R)-4-Phosphopantothenoyl)-L-cysteine + CMP + H+ + Diphosphate in the cytosol. Phosphopantothenate-cysteine ligase (EC 6.3.2.5), encoded by WP_067545299.1.
- N-((R)-4-Phosphopantothenoyl)-L-cysteine + H+ => CO2 + Pantetheine 4'-phosphate in the cytosol. Phosphopantothenoylcysteine decarboxylase (EC 4.1.1.36), encoded by WP_067545299.1.
- ATP + H+ + Pantetheine 4'-phosphate => Dephospho-CoA + Diphosphate in the cytosol. Pantetheine-phosphate adenylyltransferase (EC 2.7.7.3), encoded by WP_067544729.1.
- ATP + Dephospho-CoA => ADP + CoA + H+ in the cytosol. Dephospho-CoA kinase (EC 2.7.1.24), encoded by WP_067546143.1.
- L-Aspartate + Fumarate => H+ + Iminoaspartate + Succinate in the cytosol. L-aspartate oxidase (EC 1.5.99), encoded by WP_067545864.1.
- Dihydroxyacetone phosphate + Iminoaspartate => 2 H2O + Phosphate + Quinolinate in the cytosol. Quinolinate synthase (EC 2.5.1.72), encoded by WP_067545801.1.
- 2 H+ + 5-Phospho-alpha-D-ribose 1-diphosphate + Quinolinate => CO2 + Nicotinate D-ribonucleotide + Diphosphate in the cytosol. Nicotinate-nucleotide diphosphorylase (carboxylating) (EC 2.4.2.19), no gene assigned.
- L-Cysteine + Dethiobiotin => L-Alanine + Biotin + 2 H+ in the cytosol. Biotin synthase (ala-L producing), encoded by WP_067545861.1.
- Dethiobiotin + 2 Sulfur <=> Biotin + Hydrogen sulfide in the cytosol. Biotin synthase (EC 2.8.1.6), encoded by WP_067545861.1.
- ATP + Cobinamide + H+ <=> Adenosyl cobinamide + Inorganic triphosphate in the cytosol. Cobinamide adenyltransferase (EC 2.5.1.17), encoded by WP_067548707.1.
- ATP + Cob(I)alamin + H+ <=> Adenosylcobalamin + Inorganic triphosphate in the cytosol. Cob(I)alamin adenosyltransferase (EC 2.5.1.17), encoded by WP_067548707.1.
- ATP + Cobinamide + H2O => Adenosyl cobinamide + Phosphate + Diphosphate in the cytosol. Cobinamide adenyltransferase, no gene assigned.
- ATP + Cob(I)alamin + H2O => Adenosylcobalamin + Phosphate + Diphosphate in the cytosol. Cob(I)alamin adenosyltransferase (EC 2.5.1.17), no gene assigned.
- D-Ribulose 5-phosphate => 3,4-dihydroxy-2-butanone 4-phosphate + Formate + H+ in the cytosol. 3,4-Dihydroxy-2-butanone-4-phosphate synthase (EC 4.1.99.12), encoded by WP_067542954.1.
- D-Erythrose 4-phosphate + H2O + NAD+ <=> 4-Phospho-D-erythronate + 2 H+ + NADH in the cytosol. Erythrose 4-phosphate dehydrogenase (EC 1.2.1.72), no gene assigned.
- 4-Phospho-D-erythronate + NAD+ <=> H+ + NADH + 2-Oxo-3-hydroxy-4-phosphobutanoate in the cytosol. Erythronate 4-phosphate (4per) dehydrogenase (EC 1.1.1.290), no gene assigned.
- L-Glutamate + 2-Oxo-3-hydroxy-4-phosphobutanoate <=> 2-Oxoglutarate + O-Phospho-4-hydroxy-L-threonine in the cytosol. O-Phospho-4-hydroxy-L-threonine:2-oxoglutarate aminotransferase (EC 2.6.1.52), encoded by WP_067531029.1.
- H2O + O-Phospho-4-hydroxy-L-threonine => 4-Hydroxy-L-threonine + Phosphate in the cytosol. 4-Hydroxy-L-threonine synthase (EC 4.2.3.1), encoded by WP_067548897.1.
- 4-Hydroxy-L-threonine + ATP => ADP + H+ + O-Phospho-4-hydroxy-L-threonine in the cytosol. 4-Hydroxy-L-threonine kinase (EC 2.7.1), no gene assigned.
- Oxidized glutathione + H+ + NADPH <=> 2 Reduced glutathione + NADP+ in the cytosol. Glutathione oxidoreductase (EC 1.8.1.7), no gene assigned.
- Formaldehyde + Reduced glutathione <=> Hydroxymethylglutathione in the cytosol. Formaldehyde glutathione ligase (spontaneous) (EC 4.4.1.22), spontaneous (no gene).
- Hydroxymethylglutathione + NAD+ <=> S-Formylglutathione + H+ + NADH in the cytosol. Formaldehyde dehydrogenase (EC 1.1.1, 1.1.1.284), encoded by WP_067532973.1.
- S-Formylglutathione + H2O => Formate + Reduced glutathione + H+ in the cytosol. S-Formylglutathione hydralase (EC 3.1.2.12), encoded by WP_067532022.1 or WP_067541133.1 or WP_084528622.1.
- GTP + H2O => 2-Amino-4-hydroxy-6-(erythro-1,2,3-trihydroxypropyl)dihydropteridine triphosphate + Formate + H+ in the cytosol. GTP cyclohydrolase I (EC 3.5.4.16), encoded by WP_067531507.1.
- 2-Amino-4-hydroxy-6-(erythro-1,2,3-trihydroxypropyl)dihydropteridine triphosphate + H2O => Dihydroneopterin monophosphate + H+ + Diphosphate in the cytosol. Dihydroneopterin triphosphate pyrophosphatase (EC 3.6.1.67), encoded by WP_067531097.1 or WP_067533318.1 or WP_067533696.1 or WP_067548427.1 or WP_084528751.1.
- Dihydroneopterin monophosphate + H2O => Dihydroneopterin + Phosphate in the cytosol. Dihydroneopterin monophosphate dephosphorylase (EC 3.6.1.-), encoded by WP_067533696.1 or WP_067548427.1 or WP_084528751.1.
- Dihydroneopterin <=> 6-hydroxymethyl dihydropterin + Glycolaldehyde in the cytosol. Dihydroneopterin aldolase reversible (EC 4.1.2.25), encoded by WP_067531502.1.
- 6-hydroxymethyl dihydropterin + ATP => 6-hydroxymethyl-dihydropterin pyrophosphate + AMP + H+ in the cytosol. 6-hydroxymethyl-dihydropterin pyrophosphokinase (EC 2.7.6.3), no gene assigned.
- ATP + GTP => AMP + Guanosine 3'-diphosphate 5'-triphosphate + H+ in the cytosol. GTP diphosphokinase (EC 2.7.6.5), encoded by WP_067545601.1 or WP_084529061.1.
- Guanosine 3'-diphosphate 5'-triphosphate + H2O => GTP + Diphosphate in the cytosol. Guanosine 3'-diphosphate 5'-triphosphate 3'-diphosphatase (EC 3.1.7.2), encoded by WP_067533762.1.
- Guanosine 3'-diphosphate 5'-triphosphate + H2O => H+ + Phosphate + Guanosine 3',5'-bis(diphosphate) in the cytosol. Guanosine-5'-triphosphate,3'-diphosphate diphosphatase (EC 3.6.1.40), encoded by WP_067533799.1.
- H2O + Guanosine 3',5'-bis(diphosphate) => GDP + Diphosphate in the cytosol. Guanosine-3',5'-bis(diphosphate) 3'-diphosphatase (EC 3.1.7.2), encoded by WP_067533762.1.
- 4-Amino-5-hydroxymethyl-2-methylpyrimidine + ATP => 4-Amino-2-methyl-5-phosphomethylpyrimidine + ADP + H+ in the cytosol. Hydroxymethylpyrimidine kinase (ATP) (EC 2.7.1.49), encoded by WP_067546974.1.
- 4-Amino-2-methyl-5-phosphomethylpyrimidine + ATP => 2-Methyl-4-amino-5-hydroxymethylpyrimidine diphosphate + ADP in the cytosol. Phosphomethylpyrimidine kinase (EC 2.7.4.7), encoded by WP_067546974.1.
- Chorismate <=> Isochorismate in the cytosol. Isochorismate synthase (EC 5.4.4.2), encoded by WP_067533117.1.
- H2O + Isochorismate => 2,3-Dihydro-2,3-dihydroxybenzoate + Pyruvate in the cytosol. Isochorismatase (EC 3.3.2.1), encoded by WP_067541197.1.
- 2,3-Dihydro-2,3-dihydroxybenzoate + NAD+ <=> 2,3-Dihydroxybenzoate + H+ + NADH in the cytosol. 2,3-dihydro-2,3-dihydroxybenzoate dehydrogenase (EC 1.3.1.28), encoded by WP_067535445.1 or WP_067544189.1.
- 2,3-Dihydroxybenzoate + ATP + H+ => (2,3-Dihydroxybenzoyl)adenylate + Diphosphate in the cytosol. 2,3-dihydroxybenzoate adenylate synthase (EC 2.7.7.58), encoded by WP_067531057.1.
- 3 (2,3-Dihydroxybenzoyl)adenylate + 3 L-seryl-AMP => 6 AMP + Enterochelin + 9 H+ in the cytosol. Enterochelin synthase, encoded by WP_067536037.1 or WP_067549190.1.
- 3-Methyl-2-oxobutanoate + H2O + 5,10-Methylenetetrahydrofolate => 2-Dehydropantoate + 5,6,7,8-Tetrahydrofolate in the cytosol. 3-methyl-2-oxobutanoate hydroxymethyltransferase (EC 2.1.2.11), encoded by WP_067541764.1.
- 2-Dehydropantoate + H+ + NADPH => NADP+ + (R)-Pantoate in the cytosol. 2-dehydropantoate 2-reductase (EC 1.1.1.169), encoded by WP_067549377.1.
- H2O + NAD+ => AMP + 2 H+ + NMN in the cytosol. NAD diphosphatase (EC 3.6.1.9), encoded by WP_067535081.1 or WP_067544591.1.
- H2O + NMN => H+ + Nicotinamide + Alpha-D-Ribose 5-phosphate in the cytosol. NMN nucleosidase (EC 3.2.2.14), no gene assigned.
- H2O + Nicotinamide => Nicotinate + Ammonium in the cytosol. Nicotinamidase (EC 3.5.1.19), encoded by WP_067530996.1 or WP_067532783.1.
- ATP + H2O + Nicotinate + 5-Phospho-alpha-D-ribose 1-diphosphate => ADP + Nicotinate D-ribonucleotide + Phosphate + Diphosphate in the cytosol. Nicotinic acid mononucleotide pyrophosphorylase (EC 6.3.4.21), encoded by WP_067549104.1.
- ATP + NAD+ => ADP + H+ + NADP+ in the cytosol. NAD kinase (EC 2.7.1.23), encoded by WP_067542611.1.
- ATP + Deamino-NAD+ + Ammonium => AMP + H+ + NAD+ + Diphosphate in the cytosol. NAD synthase (nh3) (EC 6.3.1.5), encoded by WP_067544452.1 or WP_084529831.1.
- ATP + N Ribosylnicotinamide C11H15N2O5 => ADP + H+ + NMN in the cytosol. Ribosylnicotinamide kinase (EC 2.7.1.22), encoded by WP_067544304.1.
- ATP + H+ + L-Serine <=> Diphosphate + L-seryl-AMP in the cytosol. (L-seryl)adenylate synthase, encoded by WP_067540759.1 or WP_067542871.1.
- Coproporphyrinogen III + 2 H+ + O2 => 2 CO2 + 2 H2O + Protoporphyrinogen IX in the cytosol. Coproporphyrinogen oxidase (O2 required) (EC 1.3.3.3), encoded by WP_084529646.1.
- 1.5 O2 + Protoporphyrinogen IX => 3 H2O + Protoporphyrin in the cytosol. Protoporphyrinogen oxidase (aerobic) (EC 1.3.3.4), encoded by WP_067537113.1 or WP_067537132.1 or WP_067540941.1 or WP_067543848.1 or WP_067548908.1.
- Fe2+ + Protoporphyrin => 2 H+ + Protoheme in the cytosol. Ferrochelatase (EC 4.99.1.1), encoded by WP_067536923.1.
- 3 Fumarate + Protoporphyrinogen IX => Protoporphyrin + 3 Succinate in the cytosol. Protoporphyrinogen oxidase (anaerobic) (EC 1.3.3.4), encoded by WP_067537113.1 or WP_067537132.1.
- L-Glutamate 1-semialdehyde <=> 5-Amino-4-oxopentanoate in the cytosol. Glutamate-1-semialdehyde aminotransferase (EC 5.4.3.8), encoded by WP_067542132.1 or WP_067543155.1.
- 2 5-Amino-4-oxopentanoate => H+ + 2 H2O + Porphobilinogen in the cytosol. Porphobilinogen synthase (EC 4.2.1.24), encoded by WP_067543168.1.
- H2O + 4 Porphobilinogen => Hydroxymethylbilane + 4 Ammonium in the cytosol. Hydroxymethylbilane synthase (EC 4.3.1.8), encoded by WP_084529775.1.
- Hydroxymethylbilane => H2O + Uroporphyrinogen III in the cytosol. Uroporphyrinogen-III synthase (EC 4.2.1.75), encoded by WP_067543183.1.
- 2 S-Adenosyl-L-methionine + Uroporphyrinogen III => 2 S-Adenosyl-L-homocysteine + Dihydrosirohydrochlorin + H+ in the cytosol. Uroporphyrinogen methyltransferase (EC 2.1.1.107), encoded by WP_067548689.1.
- Dihydrosirohydrochlorin + NAD+ => H+ + NADH + Sirohydrochlorin in the cytosol. Sirohydrochlorin dehydrogenase (NAD) (EC 1.3.1.76), encoded by WP_067548689.1.
- Fe2+ + Sirohydrochlorin => 3 H+ + Siroheme in the cytosol. Sirohydrochlorin ferrochelatase (EC 4.99.1.4), encoded by WP_067548689.1.
- Dihydrosirohydrochlorin + NAD+ => H+ + NADH + Sirohydrochlorin 2 in the cytosol. SHCHD3, encoded by WP_067548689.1.
- 4 H+ + Uroporphyrinogen III => 4 CO2 + Coproporphyrinogen III in the cytosol. Uroporphyrinogen decarboxylase (uroporphyrinogen III) (EC 4.1.1.37), encoded by WP_067540943.1.
- L-Glutamyl-tRNA(Glu) + H+ + NADPH => L-Glutamate 1-semialdehyde + NADP+ + TRNA (Glu) in the cytosol. Glutamyl-tRNA reductase (EC 1.2.1.70), encoded by WP_067543189.1.
- ATP + L-Glutamate + TRNA (Glu) => AMP + L-Glutamyl-tRNA(Glu) + Diphosphate in the cytosol. Glutamyl-tRNA synthetase (EC 6.1.1.24), encoded by WP_067531863.1.